L-isoleucine biosynthesis in Flexistipes sinusarabici DSM 4947

Class: Amino-acid biosynthesis. Proteins placed by automatic annotation (unreviewed entries).

Sub-pathway: 2-oxobutanoate from L-threonine
Step 1 of 1: L-serine ammonia-lyase (EC 4.3.1.17). Genes: Flexsi_1065 (F8E614)
  L-serine = pyruvate + NH4(+) [RHEA:19169]

Sub-pathway: 2-oxobutanoate from pyruvate
Step 1 of 3: (R)-citramalate synthase (EC 2.3.3.21). Genes: Flexsi_1121 (F8E669)
  pyruvate + acetyl-CoA + H2O = (3R)-citramalate + CoA + H(+) [RHEA:19045]

Sub-pathway: L-isoleucine from 2-oxobutanoate
Step 1 of 4: acetolactate synthase (EC 2.2.1.6). Genes: Flexsi_0726 (F8E447), Flexsi_0727 (F8E448)
  2 pyruvate + H(+) = (2S)-2-acetolactate + CO2 [RHEA:25249]
Step 2 of 4: ketol-acid reductoisomerase (NADP(+)) (EC 1.1.1.86); ketol-acid reductoisomerase [NAD(P)(+)] (EC 1.1.1.383). Genes: ilvC (Flexsi_0725, F8E446)
  (2R)-2,3-dihydroxy-3-methylbutanoate + NADP(+) = (2S)-2-acetolactate + NADPH + H(+) [RHEA:22068]
  (2R,3R)-2,3-dihydroxy-3-methylpentanoate + NADP(+) = (S)-2-ethyl-2-hydroxy-3-oxobutanoate + NADPH + H(+) [RHEA:13493]
Step 3 of 4: dihydroxy-acid dehydratase (EC 4.2.1.9). Genes: ilvD (Flexsi_0728, F8E449)
  (2R,3R)-2,3-dihydroxy-3-methylpentanoate = (S)-3-methyl-2-oxopentanoate + H2O [RHEA:27694]
  (2R)-2,3-dihydroxy-3-methylbutanoate = 3-methyl-2-oxobutanoate + H2O [RHEA:24809]
Step 4 of 4: branched-chain-amino-acid transaminase (EC 2.6.1.42). Genes: Flexsi_0231 (F8E7S8)
  L-valine + 2-oxoglutarate = 3-methyl-2-oxobutanoate + L-glutamate [RHEA:24813]
  L-leucine + 2-oxoglutarate = 4-methyl-2-oxopentanoate + L-glutamate [RHEA:18321]
  L-isoleucine + 2-oxoglutarate = (S)-3-methyl-2-oxopentanoate + L-glutamate [RHEA:24801]
